Organism: Capsicum annuum
Source: MapMan bin assignment (PLAZA 5.0)

D-arabinose-5-phosphate isomerase (2):
CAN.G637.23, CAN.G65.83

Synthase (1):
CAN.G84.19

Synthetase (2):
CAN.G162.63, CAN.G1110.56

MapMan bin: Cell wall organisation > pectin > rhamnogalacturonan II > biosynthesis > 2-keto-3-deoxymanno-octulosonic acid (KDO) biosynthesis
Identifier: 21.3.3.1.2
Parent bin: Cell wall organisation > pectin > rhamnogalacturonan II > biosynthesis
Child terms with annotated genes: Cell wall organisation > pectin > rhamnogalacturonan II > biosynthesis > 2-keto-3-deoxymanno-octulosonic acid (KDO) biosynthesis > D-arabinose-5-phosphate isomerase (2); Cell wall organisation > pectin > rhamnogalacturonan II > biosynthesis > 2-keto-3-deoxymanno-octulosonic acid (KDO) biosynthesis > KDO-8-phosphate synthase (1); Cell wall organisation > pectin > rhamnogalacturonan II > biosynthesis > 2-keto-3-deoxymanno-octulosonic acid (KDO) biosynthesis > CMP-KDO synthetase (2)
